EMBL GEMs Chlamydophila pneumoniae CWL029: Exchange and demand reactions
Organism: Chlamydophila pneumoniae CWL029
111 reactions.

Boundary reactions, extracellular space, both ways: D-Glucose; H2O; H+; L-Leucine; L-Alanine; Chloride; 4-Aminobutanoate; Acetaldehyde; Acetate; Phosphate; Ammonium; Agmatine; 2-Oxoglutarate; L-Malate; D-Alanyl-D-alanine; L-Asparagine; D-Alanine; Glycine; L-Threonine; L-Arginine; AMP; Cys-Gly; Maltose; D Arabinose; Fe3+; L-Lysine; Ornithine; L-Aspartate; L-Phenylalanine; Potassium; L-Proline; Methanol; Butyrate (n-C4:0); Benzoate; Calcium; Magnesium; Mn2+; Co2+; Zinc; Succinate; Formate; CO2; Coenzyme A; Cu2+; O2; L-Glutamate; Dodecanoate (n-C12:0); D-Serine; DTMP; Ethanolamine; Ethanol; H2; Fe2+; Folate; D-Fructose; Fumarate; D-Glucose 1-phosphate; Sn-Glycero-3-phosphoethanolamine; Alpha-D-Galactose 1-phosphate; D-Galactose; D-Glucuronate; Glycerol 3-phosphate; Glycolate; Glycerol; Guanine; Hydrogen sulfide; Protoheme; L-Histidine; 4-Hydroxyphenylacetate; Hypoxanthine; Indole 3 acetaldehyde; L-Isoleucine; KDO(2)-lipid IV(A); KDO(2)-lipid (A); D-Mannose 1-phosphate; D-Mannose; Two linked disacharide pentapeptide murein units (uncrosslinked, middle of chain); Two disacharide linked murein units, pentapeptide crosslinked tetrapeptide (A2pm->D-ala) (middle of chain); Three disacharide linked murein units (pentapeptide crosslinked tetrapeptide (A2pm->D-ala) tetrapeptide corsslinked tetrapeptide (A2pm->D-ala)) (middle of chain); Two disacharide linked murein units, tetrapeptide corsslinked tetrapeptide (A2pm->D-ala) (middle of chain); Three disacharide linked murein units (tetrapeptide crosslinked tetrapeptide (A2pm->D-ala) & tetrapeptide corsslinked tetrapeptide (A2pm->D-ala)) (middle of chain); Two linked disacharide pentapeptide and tetrapeptide murein units (uncrosslinked, middle of chain); Two linked disacharide tetrapeptide murein units (uncrosslinked, middle of chain); Two linked disacharide tetrapeptide and tripeptide murein units (uncrosslinked, middle of chain); Two linked disacharide pentapeptide and tripeptide murein units (uncrosslinked, middle of chain); L-Methionine; NMN; Nitrite; UMP; Nitrate; Uridine; Oxaloacetate; Orotate; Phthiocerol dimycocerosate A (Mtb); Phosphoenolpyruvate; Propionate (n-C3:0); Pyridoxine; Pyruvate; Sulfate; L-Tryptophan; L-Tyrosine; L-Valine; Sulfur; L-tartrate; Thiamin; Toluene; Tetradecenoate (n-C14:1); Undecaprenyl phosphate; Uracil.
Boundary reactions, cytosol, leaves the system: 5'-deoxyribose; 4-hydroxy-5-methyl-3(2H)-furanone.